Multi-process regulation > phosphatidylinositol and inositol phosphate system > degradation > SAC phosphoinositide phosphatase activities > SAC-group-III phosphoinositide phosphatase
Physcomitrium patens, MapMan bin assignment (MapMan store resource 542)

Identifier: 27.6.2.6.3
Parent bin: Multi-process regulation > phosphatidylinositol and inositol phosphate system > degradation > SAC phosphoinositide phosphatase activities

Genes assigned to this bin (1):
- pp3c2_24100v3.1
